Protoporphyrin-IX biosynthesis in Delphinapterus leucas

Class: Porphyrin-containing compound metabolism. Proteins placed by automatic annotation (unreviewed entries).

Sub-pathway: 5-aminolevulinate from glycine
Step 1 of 1: 5-aminolevulinate synthase (EC 2.3.1.37). Genes: ALAS2 (A0A2Y9MAU2), ALAS1 (A0A2Y9N1V7)
  succinyl-CoA + glycine + H(+) = 5-aminolevulinate + CO2 + CoA [RHEA:12921]

Sub-pathway: coproporphyrinogen-III from 5-aminolevulinate
Step 1 of 4: porphobilinogen synthase (EC 4.2.1.24). Genes: ALAD (A0A2Y9NTZ9)
  2 5-aminolevulinate = porphobilinogen + 2 H2O + H(+) [RHEA:24064]
Step 2 of 4: hydroxymethylbilane synthase (EC 2.5.1.61). Genes: HMBS (A0A2Y9M1N0)
  4 porphobilinogen + H2O = hydroxymethylbilane + 4 NH4(+) [RHEA:13185]
Step 3 of 4: uroporphyrinogen-III synthase (EC 4.2.1.75). Genes: UROS (A0A2Y9MPG1)
  hydroxymethylbilane = uroporphyrinogen III + H2O [RHEA:18965]
Step 4 of 4: uroporphyrinogen decarboxylase (EC 4.1.1.37). Genes: UROD (A0A2Y9N906)
  uroporphyrinogen III + 4 H(+) = coproporphyrinogen III + 4 CO2 [RHEA:19865]
  uroporphyrinogen I + 4 H(+) = coproporphyrinogen I + 4 CO2 [RHEA:31239]

Sub-pathway: protoporphyrinogen-IX from coproporphyrinogen-III (O2 route)
Step 1 of 1: coproporphyrinogen oxidase (EC 1.3.3.3). Genes: CPOX (A0A2Y9PC46)
  coproporphyrinogen III + O2 + 2 H(+) = protoporphyrinogen IX + 2 CO2 + 2 H2O [RHEA:18257]

Sub-pathway: protoporphyrin-IX from protoporphyrinogen-IX
Step 1 of 1: protoporphyrinogen oxidase (EC 1.3.3.4). Genes: PPOX (A0A2Y9LZJ8)
  protoporphyrinogen IX + 3 O2 = protoporphyrin IX + 3 H2O2 [RHEA:25576]

Not placed at a step:
Other members. Genes: HMBS (A0A2Y9M2K4)
